Predicted complex ROT1-SKN1
Organism: Saccharomyces cerevisiae S288C
Complex Portal accession: CPX-27704

Components:
1. SKN1 (Beta-glucan synthesis-associated protein SKN1, UniProt P33336)
2. ROT1 (Protein ROT1, UniProt Q03691)

Evidence: machine learning method evidence used in automatic assertion (ECO:0008004)